Protein ubiquitination in Ophiocordyceps camponoti-rufipedis

Class: Protein modification. Proteins placed by automatic annotation (unreviewed entries).

Other members. Genes: CDD80_6503 (A0A2C5XV73), CDD80_4234 (A0A2C5XVB7), CDD80_4425 (A0A2C5Y3B3), CDD80_3147 (A0A2C5YPK1), CDD80_6164 (A0A2C5YR63), CDD80_4883 (A0A2C5YT70), CDD80_5652 (A0A2C5YVK4), CDD80_3633 (A0A2C5Z1M5), CDD80_3802 (A0A2C5Z2S6), CDD80_3072 (A0A2C5Z3M2), CDD80_2858 (A0A2C5Z4P1), CDD80_3194 (A0A2C5Z513), CDD80_547 (A0A2C5ZC83), CDD80_1079 (A0A2C5ZCP5), CDD80_4534 (A0A2C5ZET2), CDD80_3883 (A0A2C5ZIR4), CDD80_616 (A0A2C5ZL98)
